Pathway: Arginine biosynthesis - Humulus lupulus (common hop)
KEGG pathway hlp00220
Organism: Humulus lupulus (common hop) (Eukaryotes > Plants > Eudicots > Hemp family)
Projected from a reference pathway through KEGG orthologs, so not all of it need apply to this organism.
Only part of this genome's gene assignments is listed here.
Class: Metabolism > Amino acid metabolism

Ornithine biosynthesis, glutamate => ornithine (module M00028, complete in this genome):
Step 1: L-Glutamate => N-Acetyl-L-glutamate. Acetyl-CoA + L-Glutamate <=> CoA + N-Acetyl-L-glutamate (R00259, EC 2.3.1.1). Catalysed by amino-acid N-acetyltransferase: 133807492.
Step 2: N-Acetyl-L-glutamate => N-Acetyl-L-glutamate 5-phosphate. ATP + N-Acetyl-L-glutamate <=> ADP + N-Acetyl-L-glutamate 5-phosphate (R02649, EC 2.7.2.8). Catalysed by acetylglutamate kinase: 133802607.
Step 3: N-Acetyl-L-glutamate 5-phosphate => N-Acetyl-L-glutamate 5-semialdehyde. N-Acetyl-L-glutamate 5-semialdehyde + Orthophosphate + NADP+ <=> N-Acetyl-L-glutamate 5-phosphate + NADPH + H+ (R03443, EC 1.2.1.38). Catalysed by N-acetyl-gamma-glutamyl-phosphate reductase: 133798062.
Step 4: N-Acetyl-L-glutamate 5-semialdehyde => N-Acetylornithine. N-Acetylornithine + 2-Oxoglutarate <=> N-Acetyl-L-glutamate 5-semialdehyde + L-Glutamate (R02283, EC 2.6.1.11). Catalysed by acetylornithine aminotransferase: 133829955.
Step 5: N-Acetylornithine => L-Ornithine. N-Acetylornithine + H2O <=> Acetate + L-Ornithine (R00669, EC 3.5.1.14, 3.5.1.16). Catalysed by acetylornithine deacetylase: 133777909; aminoacylase: 133786993.

Arginine biosynthesis, glutamate => acetylcitrulline => arginine (module M00845, partly present):
Step 1: L-Glutamate => N-Acetyl-L-glutamate. Reaction R00259 (133807492), as in step 1 of module M00028.
Step 2: N-Acetyl-L-glutamate => N-Acetyl-L-glutamate 5-phosphate. Reaction R02649 (133802607), as in step 2 of module M00028.
Step 3: N-Acetyl-L-glutamate 5-phosphate => N-Acetyl-L-glutamate 5-semialdehyde. Reaction R03443 (133798062), as in step 3 of module M00028.
Step 4: N-Acetyl-L-glutamate 5-semialdehyde => N-Acetylornithine. Reaction R02283 (133829955), as in step 4 of module M00028.
Step 5: N-Acetylornithine + Carbamoyl phosphate => N-Acetyl-L-citrulline. Reaction R07245.
Step 6: N-Acetyl-L-citrulline => L-Citrulline. N-Acetyl-L-citrulline + H2O <=> Acetate + L-Citrulline (R09107, EC 3.5.1.16). Catalysed by acetylornithine deacetylase: 133777909.
Step 7: L-Citrulline + L-Aspartate => N-(L-Arginino)succinate. ATP + L-Citrulline + L-Aspartate <=> AMP + Diphosphate + N-(L-Arginino)succinate (R01954, EC 6.3.4.5). Catalysed by argininosuccinate synthase: 133823284.
Step 8: N-(L-Arginino)succinate => L-Arginine + Fumarate. N-(L-Arginino)succinate <=> Fumarate + L-Arginine (R01086, EC 4.3.2.1). Catalysed by argininosuccinate lyase: 133834630.

Further reactions:
- L-Glutamine => Carbamoyl phosphate. 2 ATP + L-Glutamine + HCO3- + H2O <=> 2 ADP + Orthophosphate + L-Glutamate + Carbamoyl phosphate (R00575, EC 6.3.5.5). Catalysed by carbamoyl-phosphate synthase large subunit: 133788508; carbamoyl-phosphate synthase small subunit: 133810820.
- L-Arginine => L-Ornithine + Urea. L-Arginine + H2O <=> L-Ornithine + Urea (R00551, EC 3.5.3.1). Catalysed by arginase: 133797651.
- L-Glutamate <=> Ammonia. L-Glutamate + NADP+ + H2O <=> 2-Oxoglutarate + Ammonia + NADPH + H+ (R00248, EC 1.4.1.4). Catalysed by glutamate dehydrogenase (NADP+): 133794436.
- L-Glutamine => Ammonia. L-Glutamine + H2O <=> L-Glutamate + Ammonia (R00256, EC 6.3.5.5). Catalysed by carbamoyl-phosphate synthase large subunit: 133788508; carbamoyl-phosphate synthase small subunit: 133810820.
- Urea => Ammonia + HCO3-. Urea + 2 H2O <=> HCO3- + 2 Ammonia (R13420, EC 3.5.1.5). Catalysed by urease: 133822339.
- 2-Oxoglutarate => L-Glutamate. L-Alanine + 2-Oxoglutarate <=> Pyruvate + L-Glutamate (R00258, EC 2.6.1.2). Catalysed by alanine transaminase: 133794631.
- 2-Oxoglutarate => L-Glutamate. L-Aspartate + 2-Oxoglutarate <=> Oxaloacetate + L-Glutamate (R00355, EC 2.6.1.1). Catalysed by aspartate aminotransferase, chloroplastic: 133807118.

Modules complete in this genome:
- Ornithine biosynthesis, glutamate => ornithine (M00028)
